Methionine Metabolism in Cellulomonas bogoriensis 69B4 DSM 16987
Subsystem of EMBL GEMs Cellulomonas bogoriensis 69B4 DSM 16987, a genome-scale metabolic model of Cellulomonas bogoriensis 69B4 DSM 16987. It holds 21 reactions and 15 genes.
The model file names no subsystems; reactions are grouped by the subsystem or pathway that their identifiers have in BiGG, VMH, KEGG or MetaCyc, so a group may be only a fragment of its pathway.

1. Homoserine O trans acetylase, EC 2.3.1.31
   Acetyl-CoA + L-Homoserine ⇌ Coenzyme A + O Acetyl L homoserine  (cytosol)
   Genes: WP_052104977.1 or WP_084137102.1

2. O acetylhomoserine  thiol  lyase, EC 2.5.1.49
   Hydrogen sulfide + O Acetyl L homoserine → Acetate + H+ + L-Homocysteine  (cytosol)
   Genes: WP_052104977.1

3. Cystathionine beta synthase, EC 4.2.1.22
   L-Homocysteine + L-Serine → L-Cystathionine + H2O  (cytosol)
   Genes: WP_035062208.1

4. Cystathionine b-lyase, EC 4.4.1.8
   L-Cystathionine + H2O → L-Homocysteine + Ammonium + Pyruvate  (cytosol)
   Genes: WP_035062144.1 or WP_084136444.1

5. Homocysteine S-methyltransferase, EC 2.1.1.10
   S-Adenosyl-L-methionine + L-Homocysteine → S-Adenosyl-L-homocysteine + H+ + L-Methionine  (cytosol)
   Genes: WP_052105249.1

6. S-adenosylhomocysteine nucleosidase, EC 3.2.2.9
   S-Adenosyl-L-homocysteine + H2O → Adenine + S-Ribosyl-L-homocysteine  (cytosol)
   Genes: WP_035059076.1

7. S-ribosylhomocysteine cleavage enzyme, EC 4.4.1.21
   S-Ribosyl-L-homocysteine → 4,5-dihydroxy-2,3-pentanedione + L-Homocysteine  (cytosol)
   Genes: WP_035059097.1

8. 4,5-dihydroxy-2,3-pentanedione cyclization (spontaneous)
   4,5-dihydroxy-2,3-pentanedione → (2R,4S)-2-methyl-2,4-dihydroxydihydrofuran-3-one  (cytosol)
   Genes: none (spontaneous)

9. (2R,4S)-2-methyl-2,3,3,4-tetrahydroxytetrahydrofuran synthesis (spontaneous)
   H2O + (2R,4S)-2-methyl-2,4-dihydroxydihydrofuran-3-one → (2R,4S)-2-methyl-2,3,3,4-tetrahydroxytetrahydrofuran  (cytosol)
   Genes: none (spontaneous)

10. Methionine synthase, EC 2.1.1.13
   5-Methyltetrahydrofolate + L-Homocysteine → H+ + L-Methionine + 5,6,7,8-Tetrahydrofolate  (cytosol)
   Genes: WP_084136283.1

11. Methionine adenosyltransferase, EC 2.5.1.6
   ATP + H2O + L-Methionine → S-Adenosyl-L-methionine + Phosphate + Diphosphate  (cytosol)
   Genes: WP_035056962.1

12. Cytosine 5 methyltransferase, EC 2.1.1.37
   S-Adenosyl-L-methionine + Cytosine ⇌ S-Adenosyl-L-homocysteine + H+ + 5-Methylcytosine  (cytosol)

13. Methionine oxidation (spontaneous)
   Hydrogen peroxide + L-Methionine → H2O + L-Methionine Sulfoxide  (cytosol)
   Genes: none (spontaneous)

14. L-methionine-S-oxide reductase, EC 1.8.4.14
   L-Methionine Sulfoxide + Reduced thioredoxin → H2O + L-Methionine + Oxidized thioredoxin  (cytosol)
   Genes: WP_035057122.1 and WP_035062567.1

15. Methionine oxidation 2 (spontaneous)
   Hydrogen peroxide + L-Methionine → H2O + L-methionine-R-sulfoxide  (cytosol)
   Genes: none (spontaneous)

16. L-methionine-R-sulfoxide reductase, EC 1.8.4.14
   L-methionine-R-sulfoxide + Reduced thioredoxin → H2O + L-Methionine + Oxidized thioredoxin  (cytosol)
   Genes: WP_035061042.1

17. METS, EC 2.1.1.13
   5-Methyltetrahydrofolate + L-Homocysteine → L-Methionine + 5,6,7,8-Tetrahydrofolate  (cytosol)
   Genes: WP_084136283.1

18. Homoserine O-succinyltransferase, EC 2.3.1.46
   L-Homoserine + Succinyl-CoA → Coenzyme A + O-Succinyl-L-homoserine  (cytosol)

19. O-succinylhomoserine lyase (L-cysteine), EC 2.5.1.48
   L-Cysteine + O-Succinyl-L-homoserine → L-Cystathionine + H+ + Succinate  (cytosol)
   Genes: WP_052104977.1 or (WP_035062526.1 and WP_084136786.1)

20. O-succinylhomoserine lyase (H2S), EC 2.5.1.48
   Hydrogen sulfide + O-Succinyl-L-homoserine → H+ + L-Homocysteine + Succinate  (cytosol)
   Genes: WP_052104977.1

21. O succinylhomoserine lyase  elimination   reversible, EC 4.2.99.9
   H2O + O-Succinyl-L-homoserine → 2-Oxobutanoate + H+ + Ammonium + Succinate  (cytosol)
   Genes: WP_035062526.1 and WP_084136786.1